Pyruvate oxidation in Urbifossiella limnaea ETA A1

Genome GCF_007747215.1 (Planctomycetota); 8 of 10 orthologous groups present.

- AcoB, Pyruvate/2-oxoglutarate/acetoin dehydrogenase complex, dehydrogenase (E1) component, beta subunit (COG0022; EC 1.2.4.1): ETAA1_RS02520 (WP_238389355.1, 660 aa), ETAA1_RS07470 (WP_145235803.1, 364 aa), ETAA1_RS10150 (WP_145237161.1, 352 aa)
  N(6)-[(R)-lipoyl]-L-lysyl-[protein] + pyruvate + H(+) = N(6)-[(R)-S(8)-acetyldihydrolipoyl]-L-lysyl-[protein] + CO2
- AceF, Pyruvate/2-oxoglutarate dehydrogenase complex, dihydrolipoamide acyltransferase (E2) component (COG0508; EC 2.3.1.12): ETAA1_RS02525 (WP_145234021.1, 391 aa), ETAA1_RS02895 (WP_145234149.1, 550 aa), ETAA1_RS20985 (WP_145241938.1, 420 aa), ETAA1_RS23855 (WP_202920369.1, 75 aa), ETAA1_RS24380 (WP_145243095.1, 403 aa)
  N(6)-[(R)-dihydrolipoyl]-L-lysyl-[protein] + acetyl-CoA = N(6)-[(R)-S(8)-acetyldihydrolipoyl]-L-lysyl-[protein] + CoA
- PorA, Pyruvate:ferredoxin oxidoreductase or related 2-oxoacid:ferredoxin oxidoreductase, alpha subunit (COG0674; EC 1.2.7.1): ETAA1_RS01685 (WP_145233752.1, 664 aa), ETAA1_RS23990 (WP_145243022.1, 651 aa), ETAA1_RS30665 (WP_145244401.1, 1185 aa)
  2 oxidized [2Fe-2S]-[ferredoxin] + pyruvate + CoA = 2 reduced [2Fe-2S]-[ferredoxin] + acetyl-CoA + CO2 + H(+)
- PorB, Pyruvate:ferredoxin oxidoreductase or related 2-oxoacid:ferredoxin oxidoreductase, beta subunit (COG1013; EC 1.2.7.1): ETAA1_RS01690 (WP_145233754.1, 554 aa), ETAA1_RS23985 (WP_145243021.1, 349 aa), ETAA1_RS30665 (WP_145244401.1, 1185 aa)
  2 oxidized [2Fe-2S]-[ferredoxin] + pyruvate + CoA = 2 reduced [2Fe-2S]-[ferredoxin] + acetyl-CoA + CO2 + H(+)
- PorG, Pyruvate:ferredoxin oxidoreductase or related 2-oxoacid:ferredoxin oxidoreductase, gamma subunit (COG1014; EC 1.2.7.1): ETAA1_RS01685 (WP_145233752.1, 664 aa), ETAA1_RS23990 (WP_145243022.1, 651 aa), ETAA1_RS30665 (WP_145244401.1, 1185 aa)
  2 oxidized [2Fe-2S]-[ferredoxin] + pyruvate + CoA = 2 reduced [2Fe-2S]-[ferredoxin] + acetyl-CoA + CO2 + H(+)
- AcoA, TPP-dependent pyruvate or acetoin dehydrogenase subunit alpha (COG1071; EC 1.2.4.1): ETAA1_RS02520 (WP_238389355.1, 660 aa), ETAA1_RS07465 (WP_145235800.1, 319 aa), ETAA1_RS25715 (WP_145243386.1, 372 aa)
  N(6)-[(R)-lipoyl]-L-lysyl-[protein] + pyruvate + H(+) = N(6)-[(R)-S(8)-acetyldihydrolipoyl]-L-lysyl-[protein] + CO2
- PorD, Pyruvate:ferredoxin oxidoreductase or related 2-oxoacid:ferredoxin oxidoreductase, delta subunit (COG1144; EC 1.2.7.1): ETAA1_RS03210 (WP_145234256.1, 348 aa)
  2 oxidized [2Fe-2S]-[ferredoxin] + pyruvate + CoA = 2 reduced [2Fe-2S]-[ferredoxin] + acetyl-CoA + CO2 + H(+)
- AceE, Pyruvate dehydrogenase complex, dehydrogenase (E1) component (COG2609; EC 1.2.4.1): ETAA1_RS02900 (WP_145234151.1, 920 aa)
  N(6)-[(R)-lipoyl]-L-lysyl-[protein] + pyruvate + H(+) = N(6)-[(R)-S(8)-acetyldihydrolipoyl]-L-lysyl-[protein] + CO2
Not found in this genome: PflD (COG1882), PDC1 (COG3961)
